MapMan bin: Vesicle trafficking > anterograde trafficking > vesicle tethering > TRAPP-I tethering complex > component TRAPPC3/BET3
Species: Zea mays
Database: MapMan bin assignment (MapMan store resource 537)
Identifier: 22.1.3.1.3
Parent bin: Vesicle trafficking > anterograde trafficking > vesicle tethering > TRAPP-I tethering complex

Genes assigned to this bin (2):
- LOC100285232 (trafficking protein particle complex subunit 3)
- Zm00001d001929
